Malonyl-CoA biosynthesis in Kitasatospora cineracea

Class: Lipid metabolism. Proteins placed by automatic annotation (unreviewed entries).

Sub-pathway: malonyl-CoA from acetyl-CoA
Step 1 of 1: acetyl-CoA carboxytransferase (EC 2.1.3.15). Genes: accA (EDD38_6882, A0A3N4R2L4)
  N(6)-carboxybiotinyl-L-lysyl-[protein] + acetyl-CoA = N(6)-biotinyl-L-lysyl-[protein] + malonyl-CoA [RHEA:54728]
